Gluconeogenesis in Pseudolactococcus laudensis

Class: Carbohydrate biosynthesis. Proteins placed by automatic annotation (unreviewed entries).

Member: glucose-6-phosphate isomerase (EC 5.3.1.9). Genes: pgi (HZR21_01525, A0A7V8SJ01)
  alpha-D-glucose 6-phosphate = beta-D-fructose 6-phosphate [RHEA:11816]
Member: triose-phosphate isomerase (EC 5.3.1.1). Genes: tpiA (HZR21_01090, A0A7V8MZ59)
  D-glyceraldehyde 3-phosphate = dihydroxyacetone phosphate [RHEA:18585]
Member: phosphoenolpyruvate carboxykinase (ATP) (EC 4.1.1.49). Genes: HZR21_03660 (A0A7V8N035)
  oxaloacetate + ATP = phosphoenolpyruvate + ADP + CO2 [RHEA:18617]
Member: L-serine ammonia-lyase (EC 4.3.1.17). Genes: sdaAB (HZR21_02785, A0A7V8SJK0)
  L-serine = pyruvate + NH4(+) [RHEA:19169]
